Organism: Dyadobacter flavalbus. Proteins placed by automatic annotation (unreviewed entries).

Sub-pathway: (S)-tetrahydrodipicolinate from L-aspartate
Step 1 of 4: aspartate kinase (EC 2.7.2.4). Genes: FEM33_05235 (A0A5M8R029)
  L-aspartate + ATP = 4-phospho-L-aspartate + ADP [RHEA:23776]
Step 1 of 4: aspartate kinase (EC 2.7.2.4); homoserine dehydrogenase (EC 1.1.1.3). Genes: thrA (FEM33_21100, A0A5M8QQ34)
  L-aspartate + ATP = 4-phospho-L-aspartate + ADP [RHEA:23776]
  L-homoserine + NAD(+) = L-aspartate 4-semialdehyde + NADH + H(+) [RHEA:15757]
  L-homoserine + NADP(+) = L-aspartate 4-semialdehyde + NADPH + H(+) [RHEA:15761]
Step 2 of 4: aspartate-semialdehyde dehydrogenase (EC 1.2.1.11). Genes: asd (FEM33_02570, A0A5M8R342)
  L-aspartate 4-semialdehyde + phosphate + NADP(+) = 4-phospho-L-aspartate + NADPH + H(+) [RHEA:24284]
Step 3 of 4: 4-hydroxy-tetrahydrodipicolinate synthase (EC 4.3.3.7). Genes: dapA (FEM33_18440, A0A5M8QXB1)
  L-aspartate 4-semialdehyde + pyruvate = (2S,4S)-4-hydroxy-2,3,4,5-tetrahydrodipicolinate + H2O + H(+) [RHEA:34171]
Step 4 of 4: 4-hydroxy-tetrahydrodipicolinate reductase (EC 1.17.1.8). Genes: dapB (FEM33_24620, A0A5M8Q6H2)
  (S)-2,3,4,5-tetrahydrodipicolinate + NAD(+) + H2O = (2S,4S)-4-hydroxy-2,3,4,5-tetrahydrodipicolinate + NADH + H(+) [RHEA:35323]
  (S)-2,3,4,5-tetrahydrodipicolinate + NADP(+) + H2O = (2S,4S)-4-hydroxy-2,3,4,5-tetrahydrodipicolinate + NADPH + H(+) [RHEA:35331]

Sub-pathway: DL-2,6-diaminopimelate from LL-2,6-diaminopimelate
Step 1 of 1: diaminopimelate epimerase (EC 5.1.1.7). Genes: dapF (FEM33_18540, A0A5M8QUD6)
  (2S,6S)-2,6-diaminopimelate = meso-2,6-diaminopimelate [RHEA:15393]

Sub-pathway: L-lysine from DL-2,6-diaminopimelate
Step 1 of 1: diaminopimelate decarboxylase (EC 4.1.1.20). Genes: lysA (FEM33_01060, A0A5M8R249)
  meso-2,6-diaminopimelate + H(+) = L-lysine + CO2 [RHEA:15101]

Pathway: L-lysine biosynthesis via DAP pathway (amino-acid biosynthesis) in Dyadobacter flavalbus.
